MapMan bin: Phytohormone action > jasmonic acid > perception and signal transduction
Species: Oropetium thomaeum
Database: MapMan bin assignment (PLAZA 5.0)
Identifier: 11.7.2
Parent bin: Phytohormone action > jasmonic acid
Child terms with annotated genes: Phytohormone action > jasmonic acid > perception and signal transduction > receptor complex (5)

Phytohormone action > jasmonic acid > perception and signal transduction > receptor complex (5):
Ot_Chr7_g16828, Ot_Chr4_g19782, Ot_Chr4_g00795, Ot_Chr5_gn36062, Ot_Chr3_g12821
